MapMan bin: Chromatin organisation > post-translational histone modification > histone lysine methylation > class-I histone methyltransferase activities > PRC2 histone methylation complex
Species: Anthoceros agrestis
Database: MapMan bin assignment (PLAZA 5.0)
Identifier: 12.3.3.2.1
Parent bin: Chromatin organisation > post-translational histone modification > histone lysine methylation > class-I histone methyltransferase activities
Child terms with annotated genes: Chromatin organisation > post-translational histone modification > histone lysine methylation > class-I histone methyltransferase activities > PRC2 histone methylation complex > VRN/FIS/EMF core subcomplexes (3); Chromatin organisation > post-translational histone modification > histone lysine methylation > class-I histone methyltransferase activities > PRC2 histone methylation complex > associated protein factors (4)

Chromatin organisation > post-translational histone modification > histone lysine methylation > class-I histone methyltransferase activities > PRC2 histone methylation complex > VRN/FIS/EMF core subcomplexes (3):
AagrBONN_evm.TU.Sc2ySwM_117.25, AagrBONN_evm.TU.Sc2ySwM_344.351, AagrBONN_evm.TU.Sc2ySwM_362.2385

Chromatin organisation > post-translational histone modification > histone lysine methylation > class-I histone methyltransferase activities > PRC2 histone methylation complex > associated protein factors (4):
AagrBONN_evm.TU.Sc2ySwM_368.1761, AagrBONN_evm.TU.Sc2ySwM_362.1684, AagrBONN_evm.TU.Sc2ySwM_228.5637, AagrBONN_evm.TU.Sc2ySwM_344.5018
